Pectobacterium atrosepticum CFBP1526
====================================

Carbohydrate-active enzymes of this genome, by CAZy family (locus or protein name [GenBank protein]).
Taxonomy ID: 29471
Lineage: cellular organisms; Bacteria; Pseudomonadati; Pseudomonadota; Gammaproteobacteria; Enterobacterales; Pectobacteriaceae; Pectobacterium
Glycoside Hydrolases (GH) in 54 proteins; GlycosylTransferases (GT) in 43 proteins; Polysaccharide Lyases (PL) in 16 proteins; Carbohydrate Esterases (CE) in 6 proteins; Carbohydrate-Binding Modules (CBM) in 11 proteins

GH1 (9): DCX48_03005 [QXE13562.1]; DCX48_12985 [QXE15352.1]; DCX48_17510 [QXE16150.1]; DCX48_09185 [QXE14656.1]; DCX48_20945 [QXE16764.1]; DCX48_12880 [QXE15333.1]; DCX48_04420 (AscB) [QXE13816.1]; DCX48_16390 (AscB) [QXE15965.1]; DCX48_13120 [QXE15376.1]
GH2 (1): DCX48_21155 [QXE16796.1]
GH3 (3): DCX48_22360 (BglX) [QXE17007.1]; DCX48_04705 (NagZ) [QXE13868.1]; DCX48_11500 [QXE15081.1]
GH4 (2): DCX48_04545 [QXE13838.1]; DCX48_07105 [QXE14301.1]
GH5+CBM3 (1): DCX48_03860 [QXE13716.1]
GH8 (1): DCX48_12805 (BcsZ) [QXE15321.1]
GH12 (1): DCX48_22180 [QXE16974.1]
GH13 (2): DCX48_05895 (TreC) [QXE14078.1]; DCX48_04530 [QXE13835.1]
GH23 (5): DCX48_07270 (MltF) [QXE14333.1]; DCX48_12405 [QXE15245.1]; DCX48_10180 [QXE14842.1]; DCX48_22415 [QXE17017.1]; DCX48_18570 (MltC) [QXE16337.1]
GH23+CBM50+CBM50 (1): DCX48_07720 (MltD) [QXE14412.1]
GH28 (4): DCX48_19120 [QXE16434.1]; DCX48_08705 [QXE14569.1]; DCX48_06450 [QXE14182.1]; DCX48_19590 [QXE16521.1]
GH31 (1): DCX48_03925 [QXE13728.1]
GH32 (1): DCX48_15440 [QXE15795.1]
GH33 (1): DCX48_09510 [QXE14716.1]
GH36 (1): DCX48_16805 [QXE16030.1]
GH42 (1): DCX48_06795 [QXE14245.1]
GH43 (1): DCX48_09645 [QXE14740.1]
GH43+CBM91 (1): DCX48_09915 [QXE14792.1]
GH53 (1): DCX48_06790 [QXE14244.1]
GH53+CBM13 (1): DCX48_17480 [QXE16145.1]
GH73 (1): DCX48_05225 (FlgJ) [QXE13963.1]
GH77 (1): DCX48_11360 [QXE15059.1]
GH102 (1): DCX48_18725 (MltA) [QXE16360.1]
GH103 (1): DCX48_19065 (MltB) [QXE16424.1]
GH105 (2): DCX48_08740 [QXE14576.1]; DCX48_09435 [QXE14701.1]
GH186 (1): DCX48_04885 [QXE17154.1]
GHnc (5): DCX48_18230 [QXE16275.1]; DCX48_18165 [QXE16265.1]; DCX48_21810 [QXE16913.1]; DCX48_00320 [QXE13129.1]; DCX48_04760 (MltG) [QXE13878.1]
GT1 (1): DCX48_07940 [QXE14445.1]
GT2 (11): DCX48_06625 [QXE14213.1]; DCX48_16105 [QXE15915.1]; DCX48_03540 [QXE17137.1]; DCX48_02330 [QXE13446.1]; DCX48_13440 [QXE15437.1]; DCX48_20875 [QXE16751.1]; DCX48_14325 [QXE15593.1]; DCX48_13220 [QXE15395.1]; DCX48_04880 (MdoH) [QXE13900.1]; DCX48_12795 [QXE15319.1]; DCX48_20850 [QXE16747.1]
GT4 (6): DCX48_20860 [QXE16748.1]; DCX48_20870 [QXE16750.1]; DCX48_16115 [QXE15916.1]; DCX48_16110 [QXE17272.1]; DCX48_14355 [QXE15598.1]; DCX48_14365 [QXE15600.1]
GT5 (1): DCX48_11430 (GlgA) [QXE15071.1]
GT8 (1): DCX48_14350 [QXE15597.1]
GT9 (3): DCX48_14370 (RfaQ) [QXE15601.1]; DCX48_14395 (RfaF) [QXE15606.1]; DCX48_14390 (RfaC) [QXE15605.1]
GT19 (1): DCX48_18935 (LpxB) [QXE16401.1]
GT26 (1): DCX48_11715 [QXE15120.1]
GT28 (1): DCX48_09755 (MurG) [QXE14760.1]
GT30 (1): DCX48_14335 [QXE15594.1]
GT35 (2): DCX48_11365 [QXE15060.1]; DCX48_11425 [QXE17224.1]
GT51 (5): DCX48_17225 [QXE16104.1]; DCX48_07570 [QXE14385.1]; DCX48_15230 [QXE15755.1]; DCX48_05855 [QXE14071.1]; DCX48_11180 [QXE15023.1]
GT56 (1): DCX48_11725 [QXE15122.1]
GT73 (1): DCX48_14345 [QXE15596.1]
GT81 (1): DCX48_02550 [QXE13489.1]
GT83 (1): DCX48_06610 [QXE14210.1]
GT119 (2): DCX48_20145 (RodA) [QXE16622.1]; DCX48_09760 (FtsW) [QXE14761.1]
GT120 (1): DCX48_11720 [QXE15121.1]
GT121 (1): DCX48_14385 [QXE15604.1]
GT140 (1): DCX48_05105 [QXE13941.1]
PL1 (6): DCX48_06455 [QXE14183.1]; DCX48_11030 [QXE14996.1]; DCX48_11020 [QXE14994.1]; DCX48_21200 [QXE16804.1]; DCX48_11035 [QXE14997.1]; DCX48_11025 [QXE14995.1]
PL2 (2): DCX48_03155 [QXE13589.1]; DCX48_01810 [QXE13351.1]
PL3 (2): DCX48_19115 [QXE16433.1]; DCX48_03210 [QXE13596.1]
PL4 (1): DCX48_17090 [QXE17284.1]
PL9 (2): DCX48_13495 [QXE15447.1]; DCX48_01095 [QXE13222.1]
PL22 (1): DCX48_01685 [QXE13328.1]
PL26 (1): DCX48_12230 [QXE15214.1]
PL38 (1): DCX48_15235 [QXE15756.1]
CE4+GH153 (1): DCX48_13225 (PgaB) [QXE15396.1]
CE8 (2): DCX48_07240 [QXE14327.1]; DCX48_14085 [QXE15557.1]
CE9 (1): DCX48_20295 [QXE17329.1]
CE11 (1): DCX48_09725 [QXE17207.1]
CE12 (1): DCX48_07235 [QXE14326.1]
CBM32 (1): DCX48_16680 [QXE16010.1]
CBM48+GH13 (2): DCX48_11440 (GlgX) [QXE15073.1]; DCX48_11445 (GlgB) [QXE15074.1]
CBM50 (2): DCX48_08600 (NlpD) [QXE14551.1]; DCX48_01415 (MepM) [QXE13277.1]
CBM50+CBM50 (1): DCX48_10360 (AmiB) [QXE14875.1]
CBM63 (1): DCX48_02735 [QXE13520.1]